MapMan bin: Cell wall organisation > hemicellulose > xylan > biosynthesis > glucuronosyltransferase activities > glucuronoxylan glucuronosyltransferase (IRX7)
Species: Lotus japonicus
Database: MapMan bin assignment (MapMan store resource 543)
Identifier: 21.2.2.1.2.2
Parent bin: Cell wall organisation > hemicellulose > xylan > biosynthesis > glucuronosyltransferase activities

Genes assigned to this bin (2):
- lotjagi3g1v0168500
- lotjagi3g1v0485500
